Organism: Roseospira visakhapatnamensis. Proteins placed by automatic annotation (unreviewed entries).

Member: lipid IVA 3-deoxy-D-manno-octulosonic acid transferase (EC 2.4.99.12). Genes: GGD89_003590 (A0A7W6RGC2)
  lipid IVA (E. coli) + CMP-3-deoxy-beta-D-manno-octulosonate = alpha-Kdo-(2->6)-lipid IVA (E. coli) + CMP + H(+) [RHEA:28066]

Pathway: LPS core biosynthesis (bacterial outer membrane biogenesis) in Roseospira visakhapatnamensis.
